Glucosinolate biosynthesis in Sutterella megalosphaeroides
Subsystem of 2259134.3 (emmamglass/PATHGENN), a genome-scale metabolic model of Sutterella megalosphaeroides. It holds 6 reactions and 1 gene.
The model file names no subsystems; reactions are grouped by the subsystem or pathway that their identifiers have in BiGG, VMH, KEGG or MetaCyc, so a group may be only a fragment of its pathway.
Gene identifiers with a prefix, such as sutt:SUTMEG_17260, appear to be sequence matches in KEGG and can belong to other species.

reaction | equation | compartment | EC | gene rule | PMID
rxn13975_c: 2-(2'-methylthio)ethylmalate hydroxymutase | 2-(2'-Methylthio)ethylmalate <-> 3-(2'-Methylthio)ethylmalate | cytosol | 5.4.4.- | sutt:SUTMEG_17260 | -
rxn14156_c: 2-(3'-methylthio)heptylmalate hydroxymutase | 2-(7'-Methylthio)heptylmalate <-> 3-(7'-Methylthio)heptylmalate | cytosol | 5.4.4.- | sutt:SUTMEG_17260 | -
rxn14059_c: 2-(3'-methylthio)butylmalate hydroxymutase | 2-(4'-Methylthio)butylmalate <-> 3-(4'-Methylthio)butylmalate | cytosol | 5.4.4.- | sutt:SUTMEG_17260 | -
rxn14278_c: 2-(3'-methylthio)pentylmalate hydroxymutase | 2-(5'-Methylthio)pentylmalate <-> 3-(5'-Methylthio)pentylmalate | cytosol | 5.4.4.- | sutt:SUTMEG_17260 | -
rxn13995_c: 2-(3'-methylthio)hexylmalate hydroxymutase | 2-(6'-Methylthio)hexylmalate <-> 3-(6'-Methylthio)hexylmalate | cytosol | 5.4.4.- | sutt:SUTMEG_17260 | -
rxn14248_c: 2-(3'-methylthio)propylmalate hydroxymutase | 2-(3'-Methylthio)propylmalate <-> 3-(3'-Methylthio)propylmalate | cytosol | 5.4.4.- | sutt:SUTMEG_17260 | -